5-phospho-alpha-D-ribose 1-diphosphate biosynthesis in Natrinema limicola JCM 13563

Class: Metabolic intermediate biosynthesis. Proteins placed by automatic annotation (unreviewed entries).

Sub-pathway: 5-phospho-alpha-D-ribose 1-diphosphate from D-ribose 5-phosphate (route I)
Step 1 of 1: ribose-phosphate diphosphokinase (EC 2.7.6.1). Genes: prs (C476_12928, M0C9T0)
  D-ribose 5-phosphate + ATP = 5-phospho-alpha-D-ribose 1-diphosphate + AMP + H(+) [RHEA:15609]
